One subsystem of EMBL GEMs Psychroserpens jangbogonensis PAMC 27130, a genome-scale metabolic model of Psychroserpens jangbogonensis PAMC 27130: 4 reactions and 2 genes.
The model file names no subsystems; reactions are grouped by the subsystem or pathway that their identifiers have in BiGG, VMH, KEGG or MetaCyc, so a group may be only a fragment of its pathway.

1. Adenosine 5'-phosphosulfate reductase;, EC 1.8.4.10
   Adenosine 5'-phosphosulfate + Reduced thioredoxin => AMP + 2 H+ + Sulfite + Oxidized thioredoxin  (cytosol)
   Genes: WP_033955995.1

2. Sulfite reductase (ferredoxin dependent)
   8 H+ + Sulfite + 3 Ferredoxin (reduced form 4:2) => 3 H2O + Hydrogen sulfide + 3 Ferredoxin (oxidized form 4:2)  (cytosol)

3. FMNH2 dependent monooxygenase
   Reduced FMN + O2 + Taurine => Aminoacetaldehyde + FMN + H+ + H2O + Sulfite  (cytosol)

4. Aminoacetaldehyde oxidation
   Aminoacetaldehyde + H2O + NAD+ => Glycine + 2 H+ + NADH  (cytosol)
   Genes: WP_033961913.1

Genes: WP_033961913.1, WP_033955995.1

Subsystem: Sulfur metabolism